A KEGG organism pathway
Organism: Dictyoglomus thermophilum (Prokaryotes > Bacteria > Dictyoglomota > Dictyoglomus)
Genes are placed on KEGG's reference pathway by orthology. The organism may not use every step.

## Reaction sequence 1
1. L-Aspartate => 4-Phospho-L-aspartate. ATP + L-Aspartate <=> ADP + 4-Phospho-L-aspartate (R00480, EC 2.7.2.4). Catalysed by aspartate kinase: DICTH_1256.
2. 4-Phospho-L-aspartate => L-Aspartate 4-semialdehyde. L-Aspartate 4-semialdehyde + Orthophosphate + NADP+ <=> 4-Phospho-L-aspartate + NADPH + H+ (R02291, EC 1.2.1.11). Catalysed by aspartate-semialdehyde dehydrogenase: asd (DICTH_1255).
3. L-Aspartate 4-semialdehyde => (2S,4S)-4-Hydroxy-2,3,4,5-tetrahydrodipicolinate. L-Aspartate 4-semialdehyde + Pyruvate <=> (2S,4S)-4-Hydroxy-2,3,4,5-tetrahydrodipicolinate + H2O (R10147, EC 4.3.3.7). Catalysed by 4-hydroxy-tetrahydrodipicolinate synthase: dapA (DICTH_1021).
4. (2S,4S)-4-Hydroxy-2,3,4,5-tetrahydrodipicolinate => 2,3,4,5-Tetrahydrodipicolinate. 2,3,4,5-Tetrahydrodipicolinate + NAD+ + H2O <=> (2S,4S)-4-Hydroxy-2,3,4,5-tetrahydrodipicolinate + NADH + H+ (R04198, EC 1.17.1.8). Catalysed by 4-hydroxy-tetrahydrodipicolinate reductase: dapB (DICTH_1020). Alternatively: 2,3,4,5-Tetrahydrodipicolinate + NADP+ + H2O <=> (2S,4S)-4-Hydroxy-2,3,4,5-tetrahydrodipicolinate + NADPH + H+ (R04199, EC 1.17.1.8). Catalysed by 4-hydroxy-tetrahydrodipicolinate reductase: dapB.
5. 2,3,4,5-Tetrahydrodipicolinate <=> LL-2,6-Diaminoheptanedioate. LL-2,6-Diaminoheptanedioate + 2-Oxoglutarate <=> 2,3,4,5-Tetrahydrodipicolinate + L-Glutamate + H2O (R07613, EC 2.6.1.83). Catalysed by LL-diaminopimelate aminotransferase: DICTH_0944.
6. LL-2,6-Diaminoheptanedioate <=> meso-2,6-Diaminoheptanedioate (R02735, EC 5.1.1.7). Catalysed by diaminopimelate epimerase: dapF (DICTH_0614).
7. meso-2,6-Diaminoheptanedioate => L-Lysine. meso-2,6-Diaminoheptanedioate <=> L-Lysine + CO2 (R00451, EC 4.1.1.20). Catalysed by diaminopimelate decarboxylase: lysA (DICTH_1251).

## Further reactions
- 2-Oxoadipate <=> L-2-Aminoadipate. L-2-Aminoadipate + 2-Oxoglutarate <=> 2-Oxoadipate + L-Glutamate (R01939, EC 2.6.1.39). Catalysed by 2-aminoadipate transaminase: DICTH_0711.
- N-Succinyl-2-L-amino-6-oxoheptanedioate <=> N-Succinyl-LL-2,6-diaminoheptanedioate. N-Succinyl-LL-2,6-diaminoheptanedioate + 2-Oxoglutarate <=> N-Succinyl-2-L-amino-6-oxoheptanedioate + L-Glutamate (R04475, EC 2.6.1.17). Catalysed by acetylornithine/N-succinyldiaminopimelate aminotransferase: DICTH_1674.
- meso-2,6-Diaminoheptanedioate => UDP-N-acetylmuramoyl-L-alanyl-gamma-D-glutamyl-meso-2,6-diaminopimelate. ATP + UDP-N-acetylmuramoyl-L-alanyl-D-glutamate + meso-2,6-Diaminoheptanedioate <=> ADP + Orthophosphate + UDP-N-acetylmuramoyl-L-alanyl-gamma-D-glutamyl-meso-2,6-diaminopimelate (R02788, EC 6.3.2.13). Catalysed by UDP-N-acetylmuramoyl-L-alanyl-D-glutamate--2,6-diaminopimelate ligase: DICTH_1137.
- UDP-N-acetylmuramoyl-L-alanyl-gamma-D-glutamyl-meso-2,6-diaminopimelate => UDP-N-acetylmuramoyl-L-alanyl-D-glutamyl-6-carboxy-L-lysyl-D-alanyl-D-alanine. ATP + UDP-N-acetylmuramoyl-L-alanyl-gamma-D-glutamyl-meso-2,6-diaminopimelate + D-Alanyl-D-alanine <=> ADP + Orthophosphate + UDP-N-acetylmuramoyl-L-alanyl-D-glutamyl-6-carboxy-L-lysyl-D-alanyl-D-alanine (R04617, EC 6.3.2.10). Catalysed by UDP-N-acetylmuramoyl-tripeptide--D-alanyl-D-alanine ligase: DICTH_1136.
- L-Homoserine <=> L-Aspartate 4-semialdehyde. L-Homoserine + NAD+ <=> L-Aspartate 4-semialdehyde + NADH + H+ (R01773, EC 1.1.1.3). Catalysed by homoserine dehydrogenase: DICTH_1252.
- L-Homoserine <=> L-Aspartate 4-semialdehyde. L-Homoserine + NADP+ <=> L-Aspartate 4-semialdehyde + NADPH + H+ (R01775, EC 1.1.1.3). Catalysed by homoserine dehydrogenase: DICTH_1252.

The pathway described above: Lysine biosynthesis - Dictyoglomus thermophilum
KEGG pathway dth00300
Class: Metabolism > Amino acid metabolism

## Modules complete in this genome
- Lysine biosynthesis, DAP aminotransferase pathway, aspartate => lysine (M00527)
